Urea cycle in Falsigemmobacter intermedius

Class: Nitrogen metabolism. Proteins placed by automatic annotation (unreviewed entries).

Sub-pathway: L-ornithine and urea from L-arginine
Step 1 of 1: arginase (EC 3.5.3.1). Genes: rocF (EP867_18170, A0A451GGN5)
  L-arginine + H2O = urea + L-ornithine [RHEA:20569]
